One subsystem of EMBL GEMs Microbulbifer marinus CGMCC 1 10657, a genome-scale metabolic model of Microbulbifer marinus CGMCC 1 10657: 3 reactions and 4 genes.
The model file names no subsystems; reactions are grouped by the subsystem or pathway that their identifiers have in BiGG, VMH, KEGG or MetaCyc, so a group may be only a fragment of its pathway.

reaction | equation | compartment | EC | gene rule | PMID
Fatty acid  CoA ligase  hexadecanoate | ATP + CoA + Hexadecanoate (n-C16:0) → AMP + Palmitoyl-CoA (n-C16:0CoA) + Diphosphate | cytosol | 6.2.1.3 | WP_091385798.1 or WP_091386292.1 or WP_091386462.1 or WP_091391252.1 | -
Fatty acid  CoA ligase  hexadecenoate | ATP + CoA + Hexadecenoate (n-C16:1) → AMP + Hexadecenoyl-CoA (n-C16:1CoA) + Diphosphate | cytosol | - | WP_091386292.1 or WP_091391252.1 | -
Fatty acid  CoA ligase  octadecenoate | ATP + CoA + Octadecenoate (n-C18:1) → AMP + Octadecenoyl-CoA (n-C18:1CoA) + Diphosphate | cytosol | - | WP_091386292.1 or WP_091391252.1 | -

Subsystem: Fatty acid activation